L-histidine biosynthesis in Azospirillum lipoferum

Class: Amino-acid biosynthesis. Proteins placed by automatic annotation (unreviewed entries).

Sub-pathway: L-histidine from 5-phospho-alpha-D-ribose 1-diphosphate
Step 1 of 9: ATP phosphoribosyltransferase (EC 2.4.2.17). Genes: hisG (FZ942_25630, A0A5A9GEU5)
  1-(5-phospho-beta-D-ribosyl)-ATP + diphosphate = 5-phospho-alpha-D-ribose 1-diphosphate + ATP [RHEA:18473]
Step 2 of 9: phosphoribosyl-ATP diphosphatase (EC 3.6.1.31). Genes: hisE (FZ942_00440, A0A5A9GVN0), hisE (FZ942_06250, A0A5A9GW58), hisE (FZ942_04110, A0A5A9GXS7)
  1-(5-phospho-beta-D-ribosyl)-ATP + H2O = 1-(5-phospho-beta-D-ribosyl)-5'-AMP + diphosphate + H(+) [RHEA:22828]
Step 3 of 9: phosphoribosyl-AMP cyclohydrolase (EC 3.5.4.19); phosphoribosyl-ATP diphosphatase (EC 3.6.1.31). Genes: hisI (FZ942_24485, A0A5A9GIC3)
  1-(5-phospho-beta-D-ribosyl)-5'-AMP + H2O = 1-(5-phospho-beta-D-ribosyl)-5-[(5-phospho-beta-D-ribosylamino)methylideneamino]imidazole-4-carboxamide [RHEA:20049]
  1-(5-phospho-beta-D-ribosyl)-ATP + H2O = 1-(5-phospho-beta-D-ribosyl)-5'-AMP + diphosphate + H(+) [RHEA:22828]
Step 4 of 9: 1-(5-phosphoribosyl)-5-[(5-phosphoribosylamino)methylideneamino]imidazole-4-carboxamide isomerase (EC 5.3.1.16). Genes: hisA (FZ942_00450, A0A5A9GTE4)
  1-(5-phospho-beta-D-ribosyl)-5-[(5-phospho-beta-D-ribosylamino)methylideneamino]imidazole-4-carboxamide = 5-[(5-phospho-1-deoxy-D-ribulos-1-ylimino)methylamino]-1-(5-phospho-beta-D-ribosyl)imidazole-4-carboxamide [RHEA:15469]
Step 5 of 9: imidazole glycerol-phosphate synthase (EC 4.3.2.10). Genes: hisF (FZ942_00445, A0A5A9GV71)
  5-[(5-phospho-1-deoxy-D-ribulos-1-ylimino)methylamino]-1-(5-phospho-beta-D-ribosyl)imidazole-4-carboxamide + L-glutamine = D-erythro-1-(imidazol-4-yl)glycerol 3-phosphate + 5-amino-1-(5-phospho-beta-D-ribosyl)imidazole-4-carboxamide + L-glutamate + H(+) [RHEA:24793]
Step 5 of 9: imidazole glycerol-phosphate synthase (EC 4.3.2.10); glutaminase (EC 3.5.1.2). Genes: hisH (FZ942_00460, A0A5A9GT37)
  5-[(5-phospho-1-deoxy-D-ribulos-1-ylimino)methylamino]-1-(5-phospho-beta-D-ribosyl)imidazole-4-carboxamide + L-glutamine = D-erythro-1-(imidazol-4-yl)glycerol 3-phosphate + 5-amino-1-(5-phospho-beta-D-ribosyl)imidazole-4-carboxamide + L-glutamate + H(+) [RHEA:24793]
  L-glutamine + H2O = L-glutamate + NH4(+) [RHEA:15889]
Step 6 of 9: imidazoleglycerol-phosphate dehydratase (EC 4.2.1.19). Genes: hisB (FZ942_00465, A0A5A9GVZ1)
  D-erythro-1-(imidazol-4-yl)glycerol 3-phosphate = 3-(imidazol-4-yl)-2-oxopropyl phosphate + H2O [RHEA:11040]
Step 7 of 9: histidinol-phosphate transaminase (EC 2.6.1.9). Genes: hisC1 (A0A0F6S241), hisC2 (A0A0F6UV23), hisC (FZ942_18200, A0A5A9GK19), hisC (FZ942_24455, A0A5A9GK33)
  L-histidinol phosphate + 2-oxoglutarate = 3-(imidazol-4-yl)-2-oxopropyl phosphate + L-glutamate [RHEA:23744]
Step 8 of 9: histidinol-phosphatase (EC 3.1.3.15). Genes: hisN (FZ942_02085, A0A5A9GU40), hisN (FZ942_02815, A0A5A9GUG9)
  L-histidinol phosphate + H2O = L-histidinol + phosphate [RHEA:14465]
Step 9 of 9: histidinol dehydrogenase (EC 1.1.1.23). Genes: hisD (FZ942_25635, A0A5A9GGE2)
  L-histidinol + 2 NAD(+) + H2O = L-histidine + 2 NADH + 3 H(+) [RHEA:20641]

Not placed at a step:
Other members. Genes: hisZ (FZ942_32785, A0A5A9G408)
